Organism: Zea mays M37W
Source: MaizeGDB_E2P2_M37W E2P2 pathway table (computationally predicted pathway/genome database)

Steps:
1. prenyl diphosphate + 3-methylbut-3-en-1-yl diphosphate => geranyl diphosphate + diphosphate (EC 2.5.1.1)
   enzyme: dimethylallyltranstransferase, encoded by Zm00032ab111090, Zm00032ab340540
2. geranyl diphosphate + H2O => (3S)-linalool + diphosphate (EC 4.2.3.25)
   enzyme: S-linalool synthase, encoded by Zm00032ab215720, Zm00032ab215750, Zm00032ab215760, Zm00032ab238060, Zm00032ab238070

Genes (7): Zm00032ab111090, Zm00032ab340540, Zm00032ab215720, Zm00032ab215750, Zm00032ab215760, Zm00032ab238060, Zm00032ab238070

Pathway name: (3S)-linalool biosynthesis

Identifier: PWY-7141
Synonyms: (S)-linalool biosynthesis; S-(+)-linalool biosynthesis
Pathway class: Aroma Compound Biosynthesis; Linalool Biosynthesis
Linked pathways: prenyl diphosphate -> mevalonate pathway I
Expected taxonomic range: Eukaryota
Expected taxonomic range: Eukaryota
References: PMID 15031409, 17440821, 15668008, 21488169, 11848932, 7864636, 20675444

Summary (from the reference record of this pathway):
General Background Linalool (3,7-dimethyl-1,6-octadien-3-ol), also spelt linaloöl) is an acyclic monoterpene alcohol with a pleasant fragrance associated with a diverse array of plants [PMID 7522061]. It is found in lavender, bergamot, jasmine, basil, rosemary, sage, star-anise, cinnamon, clove, nutmeg, coriander, cardamom, ginger, black pepper and mandarin, and is one of the three terpene compounds principally responsible for Muscat aroma. Linalool is a primary compound in floral scent research. Both enantiomeric forms, (3R)-linalool and (3S)-linalool, occur in nature. Linalool is involved as an attractant in plant interactions with pollinators, herbivores and parasitoids. It has also been shown to be induced by artificial wounding and by jasmonic acid [PMID 17440821]. The de novo synthesis of linalool has been demonstrated in floral tissues [PMID 17440821], barks and roots. Junipers, dicots and monocots emit linalool along with other monoterpenoids. Even though fungi typically do not produce monoterpenes, the de novo synthesis of linalool was demonstrate in some fungi, including the wine yeast strain, Saccharomyces cerevisiae M522, in the absence of grape derived precursors [PMID 15668008]. Recently, it has been demonstrated that linalool is a potent precursor for an advanced biofuel. It can be chemically converted to 1-methyl-cyclopent-2-enol and isobutylene. Dehydration of the alcohol gives rise to methylcyclopentadiene dimers which can be converted into a high density fuel [PMID 21488169]. About this Pathway This pathway naturally occurs in the plant Clarkia breweri, which produces a variety of terpenoids, with (3S)-linalool being a predominant one. GPP synthase (GPPS) catalyzes the synthesis of the C10 monoterpene geranyl diphosphate (GPP) from the C5 compounds isopentenyl diphosphate and dimethylallyl diphosphate [PMID 11848932]. A cDNA encoding the small subunit of the enzyme was isolated from Clarkia breweri and shown to have 45% amino acid sequence identity to the Mentha x piperita GPPS small subunit (GPPS.SSU) [PMID 15031409]. When the Clarkia breweri small subunit was coexpressed with the large subunit of GPPS from Mentha x piperita, it demonstrated geranyl diphosphate synthase activity in vitro [PMID 15031409]. The gene encoding the large subunit of the enzyme has not yet been isolated from Clarkia breweri. (3S)-linalool is produced in a single step from geranylpyrophosphate (GPP) by the monomeric enzyme EC 4.2.3.25, S-linalool synthase (LIS) [PMID 7864636]. LIS activity is detected only in floral tissues of the plant. The pathway was engineered in Saccharomyces cerevisiae to promote the production of (3S)-linalool for commercial purposes. The HMG genes were mutated in Saccharomyces cerevisiae to increase flux through the mevalonate pathway, giving rise to a higher yield of the precursor geranyl diphosphate. The Clarkia breweri Lis gene was simultaneously introduced to produce (S)-linalool synthase which led to enhanced synthesis of (3S)-linalool in yeast [PMID 20675444].
